Organism: Bordetella trematum. Proteins placed by automatic annotation (unreviewed entries).

Sub-pathway: dUMP from dCTP (dUTP route)
Step 1 of 2: dCTP deaminase (EC 3.5.4.13). Genes: dcd (SAMEA3906487_01780, A0A157PCA9)
  dCTP + H2O + H(+) = dUTP + NH4(+) [RHEA:22680]
Step 2 of 2: dUTP diphosphatase (EC 3.6.1.23). Genes: dut (SAMEA3906487_02744, A0A157RT46)
  dUTP + H2O = dUMP + diphosphate + H(+) [RHEA:10248]

Pathway: dUMP biosynthesis (pyrimidine metabolism) in Bordetella trematum.
